Target: Timm23b
Organism: Rattus norvegicus (translated from human by orthology)
Evidence: text mining, prediction, high-throughput screens or automatic expansion of pathway diagrams; not curated as such by hand
Identifier: A0A8I6A2G5

Text-mined or predicted regulation:
1. Transcription factors without a cited paper, each regulates transcription of Timm23b: A0A8I5ZMQ8, A6KC47, Egr1, Esr1, Ets1, Fos, Foxa1, Hnf4a, Tfap2c, Tp53 [PAZAR, DoRothEA confidence D]; Runx1 [JASPAR, PAZAR, DoRothEA confidence C]